Glutathione metabolism in Ustilago bromivora

Class: Sulfur metabolism. Proteins placed by automatic annotation (unreviewed entries).

Member: gamma-glutamyltransferase (EC 2.3.2.2); glutathione gamma-glutamate hydrolase (EC 3.4.19.13). Genes: UBRO2_05704 (A0A1K0FVS2)
  an N-terminal (5-L-glutamyl)-[peptide] + an alpha-amino acid = 5-L-glutamyl amino acid + an N-terminal L-alpha-aminoacyl-[peptide] [RHEA:23904]
  glutathione + H2O = L-cysteinylglycine + L-glutamate [RHEA:28807]
  an S-substituted glutathione + H2O = an S-substituted L-cysteinylglycine + L-glutamate [RHEA:59468]
Member: glutathione gamma-glutamate hydrolase (EC 3.4.19.13); gamma-glutamyltransferase (EC 2.3.2.2). Genes: UBRO2_03267 (A0A1K0G642)
  glutathione + H2O = L-cysteinylglycine + L-glutamate [RHEA:28807]
  an N-terminal (5-L-glutamyl)-[peptide] + an alpha-amino acid = 5-L-glutamyl amino acid + an N-terminal L-alpha-aminoacyl-[peptide] [RHEA:23904]
  an S-substituted glutathione + H2O = an S-substituted L-cysteinylglycine + L-glutamate [RHEA:59468]
